3-deoxy-D-manno-octulosonate biosynthesis in Sphingobium herbicidovorans NBRC 16415

Class: Carbohydrate biosynthesis. Proteins placed by automatic annotation (unreviewed entries).

Sub-pathway: 3-deoxy-D-manno-octulosonate from D-ribulose 5-phosphate
Step 2 of 3: 3-deoxy-8-phosphooctulonate synthase (EC 2.5.1.55). Genes: kdsA (BV98_001920, A0A086PA37)
  D-arabinose 5-phosphate + phosphoenolpyruvate + H2O = 3-deoxy-alpha-D-manno-2-octulosonate-8-phosphate + phosphate [RHEA:14053]
